FMN biosynthesis in Flavobacterium urocaniciphilum

Class: Cofactor biosynthesis. Proteins placed by automatic annotation (unreviewed entries).

Sub-pathway: FMN from riboflavin (ATP route)
Step 1 of 1: riboflavin kinase (EC 2.7.1.26); FAD synthase (EC 2.7.7.2). Genes: SAMN05444005_102144 (A0A1H9AGE4)
  riboflavin + ATP = FMN + ADP + H(+) [RHEA:14357]
  FMN + ATP + H(+) = FAD + diphosphate [RHEA:17237]
